Thiamine diphosphate biosynthesis in Pelagibaculum spongiae

Class: Cofactor biosynthesis. Proteins placed by automatic annotation (unreviewed entries).

Sub-pathway: 4-methyl-5-(2-phosphoethyl)-thiazole from 5-(2-hydroxyethyl)-4-methylthiazole
Step 1 of 1: hydroxyethylthiazole kinase (EC 2.7.1.50). Genes: thiM (DC094_12280, A0A2V1GXL9), thiM (DC094_07880, A0A2V1H223)
  5-(2-hydroxyethyl)-4-methylthiazole + ATP = 4-methyl-5-(2-phosphooxyethyl)-thiazole + ADP + H(+) [RHEA:24212]

Sub-pathway: thiamine phosphate from 4-amino-2-methyl-5-diphosphomethylpyrimidine and 4-methyl-5-(2-phosphoethyl)-thiazole
Step 1 of 1: thiamine phosphate synthase (EC 2.5.1.3). Genes: thiE (DC094_15270, A0A2V1GS37)
  2-(2-carboxy-4-methylthiazol-5-yl)ethyl phosphate + 4-amino-2-methyl-5-(diphosphooxymethyl)pyrimidine + 2 H(+) = thiamine phosphate + CO2 + diphosphate [RHEA:47848]
  4-methyl-5-(2-phosphooxyethyl)-thiazole + 4-amino-2-methyl-5-(diphosphooxymethyl)pyrimidine + H(+) = thiamine phosphate + diphosphate [RHEA:22328]
  2-[(2R,5Z)-2-carboxy-4-methylthiazol-5(2H)-ylidene]ethyl phosphate + 4-amino-2-methyl-5-(diphosphooxymethyl)pyrimidine + 2 H(+) = thiamine phosphate + CO2 + diphosphate [RHEA:47844]

Sub-pathway: thiamine diphosphate from thiamine phosphate
Step 1 of 1: thiamine-phosphate kinase (EC 2.7.4.16). Genes: thiL (DC094_00255, A0A2V1H2S2)
  thiamine phosphate + ATP = thiamine diphosphate + ADP [RHEA:15913]

Not placed at a step:
Member: tRNA uracil 4-sulfurtransferase (EC 2.8.1.4). Genes: thiI (DC094_09510, A0A2V1H2M5)
  [ThiI sulfur-carrier protein]-S-sulfanyl-L-cysteine + a uridine in tRNA + 2 reduced [2Fe-2S]-[ferredoxin] + ATP + H(+) = [ThiI sulfur-carrier protein]-L-cysteine + a 4-thiouridine in tRNA + 2 oxidized [2Fe-2S]-[ferredoxin] + AMP + diphosphate [RHEA:24176]
  [ThiS sulfur-carrier protein]-C-terminal Gly-Gly-AMP + S-sulfanyl-L-cysteinyl-[cysteine desulfurase] + AH2 = [ThiS sulfur-carrier protein]-C-terminal-Gly-aminoethanethioate + L-cysteinyl-[cysteine desulfurase] + A + AMP + 2 H(+) [RHEA:43340]
Member: aminopyrimidine aminohydrolase (EC 3.5.99.2). Genes: tenA (DC094_12275, A0A2V1GVN6)
  4-amino-5-aminomethyl-2-methylpyrimidine + H2O = 4-amino-5-hydroxymethyl-2-methylpyrimidine + NH4(+) [RHEA:31799]
  thiamine + H2O = 5-(2-hydroxyethyl)-4-methylthiazole + 4-amino-5-hydroxymethyl-2-methylpyrimidine + H(+) [RHEA:17509]
Other members. Genes: thiD (DC094_12255, A0A2V1GUM4), DC094_15275 (A0A2V1H091)
